A KEGG organism pathway
Organism: Alicyclobacillus dauci (Prokaryotes > Bacteria > Bacilli > Alicyclobacillus)
Derived from the reference map by orthology, which does not show that the pathway is active here.

Reactions
Phthalate => cis-4,5-Dihydroxycyclohexa-1(6),2-diene-1,2-dicarboxylate. Phthalate + Oxygen + NADH + H+ <=> cis-4,5-Dihydroxycyclohexa-1(6),2-diene-1,2-dicarboxylate + NAD+ (R03630, EC 1.14.12.7). Catalysed by phthalate 4,5-dioxygenase: NZD86_13330, NZD86_15185, NZD86_15565, NZD86_15580.
4,5-Dihydroxyphthalate => 3,4-Dihydroxybenzoate. 4,5-Dihydroxyphthalate <=> 3,4-Dihydroxybenzoate + CO2 (R01635, EC 4.1.1.55). Catalysed by 4,5-dihydroxyphthalate decarboxylase: NZD86_05720, NZD86_15075.
3,4-Dihydroxyphthalate => 3,4-Dihydroxybenzoate. 3,4-Dihydroxyphthalate <=> 3,4-Dihydroxybenzoate + CO2 (R01634, EC 4.1.1.69). Catalysed by 3,4-dihydroxyphthalate decarboxylase: NZD86_15330.
4-Hydroxyphthalate => 3-Hydroxybenzoate. 4-Hydroxyphthalate <=> 3-Hydroxybenzoate + CO2 (R05375, EC 4.1.1.55). Catalysed by 4,5-dihydroxyphthalate decarboxylase: NZD86_05720, NZD86_15075.

Compounds on the reference map, across all species
Catechol; 3,4-Dihydroxybenzoate; 3-Hydroxybenzoate; Salicylate; 3-Carboxy-cis,cis-muconate; 3-(2-Hydroxyphenyl)propanoate; Indanone; Phthalate; Dihydrocoumarin; Naphthalene-1,2-diol; 2-Carboxybenzaldehyde; Phenanthrene-3,4-diol; 1-Hydroxy-2-naphthoate; 3,4-Dihydroxyphthalate; 4,5-Dihydroxyphthalate; (+)-cis-3,4-Dihydrophenanthrene-3,4-diol; 4-Carboxy-2-hydroxymuconate semialdehyde; cis-4,5-Dihydroxycyclohexa-1(6),2-diene-1,2-dicarboxylate; (3S,4R)-3,4-Dihydroxycyclohexa-1,5-diene-1,4-dicarboxylate; Terephthalate; 4-Hydroxyphthalate; Fluoren-9-ol; Fluoren-9-one; Benzo[a]pyrene; Fluorene; 3,4-Dihydroxyfluorene; 2-Hydroxy-4-(1-oxo-1,3-dihydro-2H-inden-2-ylidene)-but-2-enoic acid; 2-Formyl-1-indanone; 3-Hydroxy-1-indanone; (+)-(3S,4R)-cis-3,4-Dihydroxy-3,4-dihydrofluorene; 3,4-Dihydroxy-3,4-dihydro-9-fluorenone; 4-Hydroxy-9-fluorenone; 1,2-Dihydroxyfluorene; 2-Hydroxy-4-(2-oxo-1,3-dihydro-2H-inden-1-ylidene)but-2-enoic acid; 1-Formyl-2-indanone; 2-Indanone; 3-Isochromanone; Phenanthrene; 2-Hydroxy-2H-benzo[h]chromene-2-carboxylate; cis-4-(1'-Hydroxynaphth-2'-yl)-2-oxobut-3-enoate; 1-Hydroxy-2-naphthaldehyde; trans-9(S),10(S)-Dihydrodiolphenanthrene; Phenanthrene-9,10-oxide; 9-Hydroxyphenanthrene; Phenanthrene-1,2-oxide; 1-Phenanthrol; 1-Methoxyphenanthrene; Anthracene; Pyrene; 1-Hydroxypyrene; (3Z)-4-(2-Carboxyphenyl)-2-oxobut-3-enoate; Anthracene-cis-1,2-dihydrodiol; 1,2-Anthracenediol; Anthracene-9,10-dihydrodiol; 9,10-Dihydroxyanthracene; Anthraquinone; 1-Methoxy-2-hydroxyanthracene; 3-(2-Carboxyvinyl)naphthalene-2-carboxylic acid; 4-(3-Hydroxy-2-naphthyl)-2-oxobut-3-enoic acid; 6,7-Benzocoumarin; 3-Hydroxy-2-naphthoate; 2,3-Dihydroxynaphthalene; 3-[6-(Carboxymethylene)cyclohexa-2,4-dien-1-ylidene]-2-oxopropanate; 1,2-Dihydrophthalic acid; 1-Hydro-1,1a-dihydroxy-9-fluorenone; 2,3-Dihydroxy-2'-carboxybiphenyl; 2-Hydroxy-6-oxo-6-(2-carboxyphenyl)-hexa-2,4-dienoate; cis-4,5-Dihydroxy-4,5-dihydropyrene; 4,5-Dihydroxypyrene; Pyrene-4,5-dione; Phenanthrene-4,5-dicarboxylate; Phenanthrene-4-carboxylate; Pyrene-4,5-oxide; trans-4,5-Dihydroxy-4,5-dihydropyrene; cis-3,4-Phenanthrenedihydrodiol-4-carboxylate; Pyrene-1,6-dione; Pyrene-1,8-dione; 1-Methoxypyrene; 1,6-Dimethoxypyrene; 1-Hydroxy-6-methoxypyrene; 1-Methoxypyrene-6,7-oxide; 1,6-Dihydroxypyrene; 1,8-Dihydroxypyrene; 1-Hydroxypyrene-6,7-oxide; 1-Hydroxypyrene-7,8-oxide; Pyrene-1,2-oxide; 1-Pyrenylsulfate; Benzo[a]pyrene-cis-4,5-dihydrodiol; cis-4-(7-Hydroxtpyren-8-yl)-2-oxobut-3-enoate; cis-4-(8-Hydroxypyren-7-yl)-2-oxobut-3-enoate; 7,8-Dihydropyrene-8-carboxylate; 7,8-Dihydropyrene-7-carboxylate; Benzo[a]pyrene-cis-7,8-dihydrodiol; Benzo[a]pyrene-cis-9,10-dihydrodiol; 4,5-Chrysenedicarboxylate; 9,10-Dihydroxybenzo[a]pyrene; 4,5-Dihydroxybenzo[a]pyrene; 11,12-Dihydroxybenzo[a]pyrene; 10-Oxabenzo[def]chrysen-9-one; 5-Chrysenecarboxylate; 4-Chrysenecarboxylate; Benzo[a]pyrene-cis-11,12-dihydrodiol; Benzo[a]pyrene-trans-11,12-dihydrodiol; Benzo[a]pyrene-11,12-epoxide; Phthalate 3,4-cis-dihydrodiol; 4-(2-Hydroxyethoxycarbonyl)benzoate; Poly(ethylene terephthalate)

Name of this pathway: Polycyclic aromatic hydrocarbon degradation - Alicyclobacillus dauci
KEGG pathway adau00624
Class: Metabolism > Xenobiotics biodegradation and metabolism

Related pathways
Benzoate degradation; Naphthalene degradation
